Organism: Punica granatum
Source: MapMan bin assignment (PLAZA 5.0)

Genes assigned to this bin (1):
- PGR042G0079

MapMan bin: Amino acid metabolism > degradation > branched-chain amino acid > leucine > methylcrotonoyl-CoA carboxylase heterodimer > subunit beta
Identifier: 4.2.7.5.1.2
Parent bin: Amino acid metabolism > degradation > branched-chain amino acid > leucine > methylcrotonoyl-CoA carboxylase heterodimer
